A KEGG organism pathway
Organism: Lachancea thermotolerans (Eukaryotes > Fungi > Ascomycetes > Saccharomycetes)
The steps and any description are KEGG's general ones. This genome's genes are matched to them by orthology.

[Reactions]
* L-Methionine => S-Adenosyl-L-methionine. Orthophosphate + Diphosphate + S-Adenosyl-L-methionine <=> ATP + L-Methionine + H2O (R00177, EC 2.5.1.6). Catalysed by S-adenosylmethionine synthetase: KLTH0F01782g.
* 3-Dehydroshikimate => 3,5-Dehydroshikimate. 3-Dehydroshikimate + NADP+ <=> 3,5-Dehydroshikimate + NADPH + H+ (R12885, EC 1.1.1.25). Catalysed by pentafunctional AROM polypeptide: KLTH0G13090g.

This pathway is Biosynthesis of various plant secondary metabolites - Lachancea thermotolerans.
KEGG pathway lth00999
Class: Metabolism > Biosynthesis of other secondary metabolites
